# Nucleotide metabolism > purines > GMP biosynthesis > IMP dehydrogenase (IMPDH)

Organism: Beta vulgaris
Source: MapMan bin assignment (PLAZA 5.0)

Genes assigned to this bin (1):
- EL10Ac2g03658

Identifier: 6.1.2.2
Parent bin: Nucleotide metabolism > purines > GMP biosynthesis
